EMBL GEMs Cryobacterium arcticum PAMC 27867: Purine and Pyrimidine Biosynthesis
Organism: Cryobacterium arcticum PAMC 27867
21 reactions and 25 genes.
The model file names no subsystems; reactions are grouped by the subsystem or pathway that their identifiers have in BiGG, VMH, KEGG or MetaCyc, so a group may be only a fragment of its pathway.

- L-Aspartate + GTP + IMP → N6-(1,2-Dicarboxyethyl)-AMP + GDP + 2 H+ + Phosphate in the cytosol. Adenylosuccinate synthase (EC 6.3.4.4), encoded by WP_066598134.1.
- N6-(1,2-Dicarboxyethyl)-AMP ⇌ AMP + Fumarate in the cytosol. Adenylsuccinate lyase (EC 4.3.2.2), encoded by WP_066598635.1.
- (S)-2-[5-Amino-1-(5-phospho-D-ribosyl)imidazole-4-carboxamido]succinate ⇌ 5-Amino-1-(5-Phospho-D-ribosyl)imidazole-4-carboxamide + Fumarate in the cytosol. Adenylosuccinate lyase (EC 4.3.2.2), encoded by WP_066598635.1.
- 10-Formyltetrahydrofolate + 5-Amino-1-(5-Phospho-D-ribosyl)imidazole-4-carboxamide ⇌ 5-Formamido-1-(5-phospho-D-ribosyl)imidazole-4-carboxamide + 5,6,7,8-Tetrahydrofolate in the cytosol. Phosphoribosylaminoimidazolecarboxamide formyltransferase (EC 2.1.2.3), encoded by WP_066597480.1.
- H2O + IMP ⇌ 5-Formamido-1-(5-phospho-D-ribosyl)imidazole-4-carboxamide in the cytosol. IMP cyclohydrolase (EC 3.5.4.10), encoded by WP_066597480.1.
- 10-Formyltetrahydrofolate + N1-(5-Phospho-D-ribosyl)glycinamide ⇌ N2-Formyl-N1-(5-phospho-D-ribosyl)glycinamide + H+ + 5,6,7,8-Tetrahydrofolate in the cytosol. Phosphoribosylglycinamide formyltransferase (EC 2.1.2.2), encoded by WP_066600020.1.
- ATP + N2-Formyl-N1-(5-phospho-D-ribosyl)glycinamide + L-Glutamine + H2O → ADP + 2-(Formamido)-N1-(5-phospho-D-ribosyl)acetamidine + L-Glutamate + H+ + Phosphate in the cytosol. Phosphoribosylformylglycinamidine synthase (EC 6.3.5.3), encoded by WP_066598103.1 and WP_084021449.1.
- ATP + 2-(Formamido)-N1-(5-phospho-D-ribosyl)acetamidine → ADP + 5-amino-1-(5-phospho-D-ribosyl)imidazole + 2 H+ + Phosphate in the cytosol. Phosphoribosylaminoimidazole synthase (EC 6.3.3.1), encoded by WP_066598070.1.
- L-Aspartate + Carbamoyl phosphate → N-Carbamoyl-L-aspartate + H+ + Phosphate in the cytosol. Aspartate carbamoyltransferase (EC 2.1.3.2), encoded by WP_066595638.1.
- (S)-Dihydroorotate + H2O ⇌ N-Carbamoyl-L-aspartate + H+ in the cytosol. Dihydroorotase (EC 3.5.2.3), encoded by WP_066599533.1.
- ATP + L-Glutamine + H2O + UTP → ADP + CTP + L-Glutamate + 2 H+ + Phosphate in the cytosol. CTP synthase (glutamine) (EC 6.3.4.2), encoded by WP_084021377.1.
- (S)-Dihydroorotate + Ubiquinone-8 → Orotate + Ubiquinol-8 in the cytosol. Dihydoorotic acid dehydrogenase (quinone8), encoded by WP_066595123.1.
- Orotidine 5'-phosphate + Diphosphate ⇌ Orotate + 5-Phospho-alpha-D-ribose 1-diphosphate in the cytosol. Orotate phosphoribosyltransferase (EC 2.4.2.10), encoded by WP_084021249.1.
- L-Glutamine + H2O + 5-Phospho-alpha-D-ribose 1-diphosphate → L-Glutamate + Diphosphate + 5-Phospho-beta-D-ribosylamine in the cytosol. Glutamine phosphoribosyldiphosphate amidotransferase (EC 2.4.2.14), encoded by WP_066594379.1 or WP_084021240.1.
- ATP + Glycine + 5-Phospho-beta-D-ribosylamine ⇌ ADP + N1-(5-Phospho-D-ribosyl)glycinamide + H+ + Phosphate in the cytosol. Phosphoribosylglycinamide synthase (EC 6.3.4.13), encoded by WP_066598091.1.
- (S)-Dihydroorotate + Menaquinone 8 → Menaquinol 8 + Orotate in the cytosol. Dihydroorotic acid (menaquinone-8), encoded by WP_066595123.1 or (WP_066594314.1 and WP_066599203.1).
- H2O + IMP + NAD+ → H+ + NADH + Xanthosine 5'-phosphate in the cytosol. IMP dehydrogenase (EC 1.1.1.205), encoded by WP_066597519.1 or (WP_066593262.1 and WP_066597519.1 and WP_066597521.1).
- ATP + Ammonium + Xanthosine 5'-phosphate → AMP + GMP + 2 H+ + Diphosphate in the cytosol. GMP synthase (EC 6.3.5.2), encoded by WP_066592022.1.
- ATP + L-Glutamine + H2O + Xanthosine 5'-phosphate → AMP + L-Glutamate + GMP + 2 H+ + Diphosphate in the cytosol. GMP synthase (EC 6.3.5.2), encoded by WP_066592022.1 or WP_066594782.1 or WP_084021435.1.
- H+ + Orotidine 5'-phosphate → CO2 + UMP in the cytosol. Orotidine-5'-phosphate decarboxylase (EC 4.1.1.23), encoded by WP_084020920.1.
- 5-amino-1-(5-phospho-D-ribosyl)imidazole-4-carboxylate + L-Aspartate + ATP → (S)-2-[5-Amino-1-(5-phospho-D-ribosyl)imidazole-4-carboxamido]succinate + ADP + H+ + Phosphate in the cytosol. Phosphoribosylaminoimidazolesuccinocarboxamide synthase (EC 6.3.2.6), encoded by WP_066598092.1.

Genes: WP_066598635.1, WP_066598134.1, WP_066597480.1, WP_066595638.1, WP_084021377.1, WP_066595123.1, WP_066594314.1, WP_066599203.1, WP_066599533.1, WP_066600020.1, WP_066594379.1, WP_084021240.1, WP_066592022.1, WP_066594782.1, WP_084021435.1, WP_066597519.1, WP_066593262.1, WP_066597521.1, WP_084020920.1, WP_084021249.1, WP_066598091.1, WP_066598070.1, WP_066598092.1, WP_066598103.1, WP_084021449.1